NAD(+) biosynthesis in Brevibacillus fluminis

Class: Cofactor biosynthesis. Proteins placed by automatic annotation (unreviewed entries).

Sub-pathway: iminoaspartate from L-aspartate (oxidase route)
Step 1 of 1: L-aspartate oxidase (EC 1.4.3.16). Genes: nadB (EDM56_23050, A0A3M8D5C0)
  L-aspartate + O2 = iminosuccinate + H2O2 [RHEA:25876]

Sub-pathway: nicotinate D-ribonucleotide from nicotinate
Step 1 of 1: nicotinate phosphoribosyltransferase (EC 6.3.4.21). Genes: EDM56_20275 (A0A3M8D8T2), EDM56_06600 (A0A3M8DVB3)
  5-phospho-alpha-D-ribose 1-diphosphate + nicotinate + ATP + H2O = nicotinate beta-D-ribonucleotide + ADP + phosphate + diphosphate [RHEA:36163]

Sub-pathway: quinolinate from L-kynurenine
Step 2 of 3: kynureninase (EC 3.7.1.3). Genes: kynU (EDM56_08390, A0A3M8DRB5)
  L-kynurenine + H2O = anthranilate + L-alanine + H(+) [RHEA:16813]
  3-hydroxy-L-kynurenine + H2O = 3-hydroxyanthranilate + L-alanine + H(+) [RHEA:25143]
Step 2 of 3: kynureninase (EC 3.7.1.3). Genes: kynU (EDM56_19885, A0A3M8DC19)
  3-hydroxy-L-kynurenine + H2O = 3-hydroxyanthranilate + L-alanine + H(+) [RHEA:25143]
  L-kynurenine + H2O = anthranilate + L-alanine + H(+) [RHEA:16813]
Step 3 of 3: 3-hydroxyanthranilate 3,4-dioxygenase (EC 1.13.11.6). Genes: nbaC (EDM56_08330, A0A3M8DQW0)
  3-hydroxyanthranilate + O2 = (2Z,4Z)-2-amino-3-carboxymuconate 6-semialdehyde [RHEA:17953]

Sub-pathway: quinolinate from iminoaspartate
Step 1 of 1: quinolinate synthase (EC 2.5.1.72). Genes: nadA (EDM56_23005, A0A3M8D4K5)
  iminosuccinate + dihydroxyacetone phosphate = quinolinate + phosphate + 2 H2O + H(+) [RHEA:25888]

Sub-pathway: nicotinate D-ribonucleotide from quinolinate
Step 1 of 1: nicotinate-nucleotide diphosphorylase (carboxylating) (EC 2.4.2.19). Genes: nadC (EDM56_23055, A0A3M8D442)
  nicotinate beta-D-ribonucleotide + CO2 + diphosphate = quinolinate + 5-phospho-alpha-D-ribose 1-diphosphate + 2 H(+) [RHEA:12733]

Sub-pathway: deamido-NAD(+) from nicotinate D-ribonucleotide
Step 1 of 1: nicotinate-nucleotide adenylyltransferase (EC 2.7.7.18). Genes: nadD (EDM56_23730, A0A3M8D3R1), nadD (EDM56_06595, A0A3M8DUT5)
  nicotinate beta-D-ribonucleotide + ATP + H(+) = deamido-NAD(+) + diphosphate [RHEA:22860]

Sub-pathway: NAD(+) from deamido-NAD(+) (ammonia route)
Step 1 of 1: NAD(+) synthase (EC 6.3.1.5). Genes: nadE (EDM56_20280, A0A3M8DAX0), nadE (EDM56_06590, A0A3M8DTJ6)
  deamido-NAD(+) + NH4(+) + ATP = AMP + diphosphate + NAD(+) + H(+) [RHEA:21188]
